A KEGG organism pathway
Organism: Acinetobacter venetianus (Prokaryotes > Bacteria > other Gammaproteobacteria > Acinetobacter)
Derived from the reference map by orthology, which does not show that the pathway is active here.
Only part of this genome's gene assignments is listed here.

## Reactions
Benzamide => Benzoate. Benzamide + H2O <=> Benzoate + Ammonia (R05590, EC 3.5.1.4). Catalysed by amidase: HWI77_07385.

Name of this pathway: Aminobenzoate degradation - Acinetobacter venetianus
KEGG pathway avz00627
Class: Metabolism > Xenobiotics biodegradation and metabolism
